Pathway: EGFR tyrosine kinase inhibitor resistance - Hylobates moloch (silvery gibbon)
KEGG pathway hmh01521
Organism: Hylobates moloch (silvery gibbon) (Eukaryotes > Animals > Mammals > Primates)
Projected from a reference pathway through KEGG orthologs, so not all of it need apply to this organism.
Class: Human Diseases > Drug resistance: antineoplastic

[Interactions and regulation (reference wiring, genes placed by orthology)]
  EGF activates EGFR, the complex of ERBB2 + EGFR and the complex of EGFR + ERBB3.
  The complex of ERBB2 + EGFR activates JAK1/JAK2, SRC, GAB1, PLCG1/PLCG2 and SHC1 group (SHC1, SHC3, SHC4, 116464630 [SHC2]).
  SRC activates STAT3 by phosphorylation.
  JAK1/JAK2 activates STAT3 by phosphorylation.
  STAT3 binds STAT3.
  GAB1 activates PIK3CB group (PIK3CB, PIK3CA, PIK3CD, PIK3R1, PIK3R3, PIK3R2).
  PIK3CB group activates Phosphatidylinositol-3,4,5-trisphosphate.
  Phosphatidylinositol-3,4,5-trisphosphate activates AKT3/AKT2/AKT1.
  AKT3/AKT2/AKT1 activates MTOR by phosphorylation.
  AKT3/AKT2/AKT1 inhibits BAD, GSK3B and FOXO3 by phosphorylation.
  FOXO3 induces expression of BCL2L11.
  MTOR activates RPS6KB2/RPS6KB1 by phosphorylation.
  MTOR inhibits EIF4EBP1 by phosphorylation.
  RPS6KB2/RPS6KB1 activates RPS6/116478549 [RP-S6e].
  EIF4EBP1 inhibits EIF4E group (EIF4E, EIF4E1B, EIF4E2, 116461687 [EIF4E], 116466926 [EIF4E]).
  SHC1 group activates GRB2.
  GRB2 activates SOS1/SOS2.
  SOS1/SOS2 activates HRAS/KRAS/NRAS.
  HRAS/KRAS/NRAS activates BRAF/RAF1/ARAF.
  BRAF/RAF1/ARAF activates MAP2K1/MAP2K2/116814342 [MAP2K2] by phosphorylation.
  MAP2K1/MAP2K2/116814342 [MAP2K2] activates MAPK1/MAPK3 by phosphorylation.
  MAPK1/MAPK3 inhibits BCL2L11 by phosphorylation.
  BCL2L11 activates BAX.
  BCL2L11 inhibits BCL2L1 and BCL2.
  BCL2L1 inhibits BAX.
  BCL2 inhibits BAX.
  PLCG1/PLCG2 activates Diacylglycerol.
  Diacylglycerol activates PRKCA/PRKCB/PRKCG.
  PRKCA/PRKCB/PRKCG indirectly activates BRAF/RAF1/ARAF.
  EGFR activates JAK1/JAK2, SRC, GAB1, PLCG1/PLCG2 and SHC1 group.
  The complex of EGFR + ERBB3 activates JAK1/JAK2, SRC, GAB1, PLCG1/PLCG2 and SHC1 group.
  TGFA activates EGFR, the complex of ERBB2 + EGFR and the complex of EGFR + ERBB3.
  Gefitinib (JP19/USAN/INN) inhibits EGFR (this link is lost in the disease state).
  Erlotinib (INN) inhibits EGFR (this link is lost in the disease state).
  NRG2/116461984 [NRG1] activates the complex of EGFR + ERBB3 and the complex of ERBB3 + ERBB2.
  The complex of ERBB3 + ERBB2 activates JAK1/JAK2, SRC, GAB1, PLCG1/PLCG2 and SHC1 group.
  PTEN/116484246 [PTEN] inhibits Phosphatidylinositol-3,4,5-trisphosphate (this link is lost in the disease state).
  IGF1 activates IGF1R.
  IGF1R activates JAK1/JAK2, SRC, GAB1, PLCG1/PLCG2 and SHC1 group.
  MET activates ERBB3 by phosphorylation.
  MET activates JAK1/JAK2, SRC, GAB1, PLCG1/PLCG2 and SHC1 group.
  The complex of MET + ERBB3 activates JAK1/JAK2, SRC, GAB1, PLCG1/PLCG2 and SHC1 group.
  VEGFA activates KDR.
  KDR activates JAK1/JAK2, SRC, GAB1, PLCG1/PLCG2 and SHC1 group.
  PDGFA group (PDGFA, PDGFB, PDGFD, 116463464 [PDGFC_D], 116463488 [PDGFC_D]) activates PDGFRA/PDGFRB.
  PDGFRA/PDGFRB activates JAK1/JAK2, SRC, GAB1, PLCG1/PLCG2 and SHC1 group.
  NF1 inhibits HRAS/KRAS/NRAS (this link is lost in the disease state).
  FGF2 activates FGFR2/FGFR3.
  FGFR2/FGFR3 activates JAK1/JAK2, SRC, GAB1, PLCG1/PLCG2 and SHC1 group.
  GAS6 activates AXL/116464117 [AXL]/116464119 [AXL].
  AXL/116464117 [AXL]/116464119 [AXL] activates JAK1/JAK2, SRC, GAB1, PLCG1/PLCG2 and SHC1 group.
  IL6 activates IL6R.
  IL6R activates JAK1/JAK2, SRC, GAB1, PLCG1/PLCG2 and SHC1 group.

[Genes]
  PIK3CB (116462105): phosphatidylinositol 4,5-bisphosphate 3-kinase catalytic subunit beta isoform isoform X1 [K00922; EC 2.7.1.153]
  PIK3CA (116481263): phosphatidylinositol 4,5-bisphosphate 3-kinase catalytic subunit alpha isoform isoform X1 [K00922; EC 2.7.1.153]
  PIK3CD (116812889): phosphatidylinositol 4,5-bisphosphate 3-kinase catalytic subunit delta isoform isoform X1 [K00922; EC 2.7.1.153]
  PTEN (116457897): phosphatidylinositol 3,4,5-trisphosphate 3-phosphatase and dual-specificity protein phosphatase PTEN isoform X2 [K01110; EC 3.1.3.16, 3.1.3.48, 3.1.3.67]
  116484246: phosphatidylinositol 3,4,5-trisphosphate 3-phosphatase and dual-specificity protein phosphatase PTEN-like [K01110; EC 3.1.3.16, 3.1.3.48, 3.1.3.67]
  PLCG1 (116461010): 1-phosphatidylinositol 4,5-bisphosphate phosphodiesterase gamma-1 isoform X1 [K01116; EC 3.1.4.11]
  BAD (116468949): bcl2-associated agonist of cell death [K02158]
  BAX (116478225): apoptosis regulator BAX isoform X3 [K02159]
  BCL2 (116468493): apoptosis regulator Bcl-2 [K02161]
  PIK3R1 (116462749): phosphatidylinositol 3-kinase regulatory subunit alpha isoform X1 [K02649]
  PIK3R3 (116473104): phosphatidylinositol 3-kinase regulatory subunit gamma isoform X2 [K02649]
  PIK3R2 (116478691): phosphatidylinositol 3-kinase regulatory subunit beta [K02649]
  PRKCA (116483969): protein kinase C alpha type [K02677; EC 2.7.11.13]
  HRAS (116466571): GTPase HRas isoform X3 [K02833]
  RPS6 (116459111): small ribosomal subunit protein eS6 [K02991]
  116478549: small subunit ribosomal protein S6e [K02991]
  GSK3B (116466895): glycogen synthase kinase-3 beta isoform X1 [K03083; EC 2.7.11.26]
  SOS1 (116484062): son of sevenless homolog 1 isoform X1 [K03099]
  SOS2 (116484470): son of sevenless homolog 2 isoform X1 [K03099]
  EIF4E (116456569): eukaryotic translation initiation factor 4E isoform X1 [K03259]
  116461687: translation initiation factor 4E [K03259]
  116466926: translation initiation factor 4E [K03259]
  EIF4E1B (116471910): eukaryotic translation initiation factor 4E type 1B isoform X1 [K03259]
  EIF4E2 (116810071): eukaryotic translation initiation factor 4E type 2 isoform X1 [K03259]
  EGF (116479721): pro-epidermal growth factor isoform X1 [K04357]
  PDGFA (116462932): platelet-derived growth factor subunit A isoform X1 [K04359]
  EGFR (116812436): epidermal growth factor receptor [K04361; EC 2.7.10.1]
  PDGFRA (116467343): platelet-derived growth factor receptor alpha [K04363; EC 2.7.10.1]
  GRB2 (116484153): growth factor receptor-bound protein 2 [K04364]
  BRAF (116814428): serine/threonine-protein kinase B-raf isoform X1 [K04365; EC 2.7.11.1]
  RAF1 (116466754): RAF proto-oncogene serine/threonine-protein kinase isoform X1 [K04366; EC 2.7.11.1]
  MAP2K1 (116482295): dual specificity mitogen-activated protein kinase kinase 1 [K04368; EC 2.7.12.2]
  MAP2K2 (116483548): dual specificity mitogen-activated protein kinase kinase 2 [K04369; EC 2.7.12.2]
  116814342: dual specificity mitogen-activated protein kinase kinase 2-like [K04369; EC 2.7.12.2]
  MAPK1 (116459126): mitogen-activated protein kinase 1 [K04371; EC 2.7.11.24]
  MAPK3 (116470222): mitogen-activated protein kinase 3 [K04371; EC 2.7.11.24]
  JAK2 (116458453): tyrosine-protein kinase JAK2 [K04447; EC 2.7.10.2]
  AKT3 (116457903): RAC-gamma serine/threonine-protein kinase isoform X1 [K04456; EC 2.7.11.1]
  AKT2 (116480683): RAC-beta serine/threonine-protein kinase [K04456; EC 2.7.11.1]
  AKT1 (116485139): RAC-alpha serine/threonine-protein kinase isoform X1 [K04456; EC 2.7.11.1]
  BCL2L1 (116461353): bcl-2-like protein 1 isoform X1 [K04570]
  RPS6KB2 (116469076): ribosomal protein S6 kinase beta-2 isoform X1 [K04688; EC 2.7.11.1]
  RPS6KB1 (116474442): ribosomal protein S6 kinase beta-1 isoform X1 [K04688; EC 2.7.11.1]
  STAT3 (116474863): signal transducer and activator of transcription 3 isoform X1 [K04692]
  IL6R (116469359): interleukin-6 receptor subunit alpha isoform X1 [K05055]
  ERBB2 (116474757): receptor tyrosine-protein kinase erbB-2 isoform X1 [K05083; EC 2.7.10.1]
  ERBB3 (116480929): receptor tyrosine-protein kinase erbB-3 [K05084; EC 2.7.10.1]
  IGF1R (116482110): insulin-like growth factor 1 receptor isoform X4 [K05087; EC 2.7.10.1]
  PDGFRB (116471711): platelet-derived growth factor receptor beta [K05089; EC 2.7.10.1]
  FGFR2 (116482607): fibroblast growth factor receptor 2 isoform X1 [K05093; EC 2.7.10.1]
  FGFR3 (116456707): fibroblast growth factor receptor 3 isoform X5 [K05094; EC 2.7.10.1]
  KDR (116467558): vascular endothelial growth factor receptor 2 [K05098; EC 2.7.10.1]
  MET (116814273): hepatocyte growth factor receptor [K05099; EC 2.7.10.1]
  116464117: tyrosine-protein kinase receptor UFO-like [K05115; EC 2.7.10.1]
  116464119: tyrosine-protein kinase receptor UFO [K05115; EC 2.7.10.1]
  AXL (116480034): tyrosine-protein kinase receptor UFO [K05115; EC 2.7.10.1]
  IL6 (116813186): interleukin-6 isoform X1 [K05405]
  VEGFA (116459737): vascular endothelial growth factor A, long form isoform X1 [K05448]
  116463464: platelet derived growth factor C/D [K05450]
  116463488: platelet derived growth factor C/D [K05450]
  PDGFD (116476871): platelet-derived growth factor D isoform X1 [K05450]
  116461984: pro-neuregulin-1, membrane-bound isoform isoform X1 [K05455]
  NRG2 (116471581): neuregulin 2 [K05456]
  IGF1 (116478036): insulin-like growth factor I isoform X1 [K05459]
  GAS6 (116467593): growth arrest-specific 6 [K05464]
  SRC (116461023): proto-oncogene tyrosine-protein kinase Src isoform X1 [K05704; EC 2.7.10.2]
  PLCG2 (116470775): 1-phosphatidylinositol 4,5-bisphosphate phosphodiesterase gamma-2 isoform X1 [K05859; EC 3.1.4.11]
  SHC1 (116469345): SHC-transforming protein 1 isoform X1 [K06279]
  MTOR (116812918): serine/threonine-protein kinase mTOR isoform X1 [K07203; EC 2.7.11.1]
  EIF4EBP1 (116461880): eukaryotic translation initiation factor 4E-binding protein 1 [K07205]
  KRAS (116472788): GTPase KRas isoform X1 [K07827]
  NRAS (116469568): GTPase NRas [K07828]
  NF1 (116474531): neurofibromin isoform X3 [K08052]
  TGFA (116483502): protransforming growth factor alpha [K08774]
  ARAF (116811640): serine/threonine-protein kinase A-Raf [K08845; EC 2.7.11.1]
  FOXO3 (116470667): forkhead box protein O3 isoform X1 [K09408]
  GAB1 (116464438): GRB2-associated-binding protein 1 isoform X1 [K09593]
  JAK1 (116457829): tyrosine-protein kinase JAK1 isoform X1 [K11217; EC 2.7.10.2]
  BCL2L11 (116483374): bcl-2-like protein 11 isoform X2 [K16341]
  PDGFB (116458711): platelet-derived growth factor subunit B [K17386]
  116464630: SHC-transforming protein 2 [K17447]
  SHC3 (116475219): SHC-transforming protein 3 isoform X1 [K17448]
  SHC4 (116481523): SHC-transforming protein 4 [K17449]
  FGF2 (116463600): fibroblast growth factor 2 [K18497]
  PRKCB (116471147): protein kinase C beta type isoform X1 [K19662; EC 2.7.11.13]
  PRKCG (116479165): protein kinase C gamma type [K19663; EC 2.7.11.13]
